# Degradation of flavonoids - Paenibacillus hexagrammi
KEGG pathway phex00946
Organism: Paenibacillus hexagrammi (Prokaryotes > Bacteria > Bacilli > Paenibacillus)
Genes are placed on KEGG's reference pathway by orthology. The organism may not use every step.
Only part of this genome's gene assignments is listed here.
Class: Metabolism > Biosynthesis of other secondary metabolites

Reactions
- Daidzin => Daidzein. Daidzin + H2O <=> Daidzein + beta-D-Glucose (R13051, EC 3.2.1.21). Catalysed by beta-glucosidase: L0M14_18805; beta-glucosidase: L0M14_22490.
- Genistin => Genistein. Genistin + H2O <=> Genistein + beta-D-Glucose (R13052, EC 3.2.1.21). Catalysed by beta-glucosidase: L0M14_18805; beta-glucosidase: L0M14_22490.
- Rutin => Isoquercitrin. Rutin + H2O <=> Isoquercitrin + beta-L-Rhamnose (R13063, EC 3.2.1.40). Catalysed by alpha-L-rhamnosidase: L0M14_04850, L0M14_11000.
- Isoquercitrin => Quercetin. Isoquercitrin + H2O <=> Quercetin + beta-D-Glucose (R13065, EC 3.2.1.21). Catalysed by beta-glucosidase: L0M14_18805; beta-glucosidase: L0M14_22490.
- Naringin => Naringenin 7-O-beta-D-glucoside. Naringin + H2O <=> Naringenin 7-O-beta-D-glucoside + beta-L-Rhamnose (R13064, EC 3.2.1.40). Catalysed by alpha-L-rhamnosidase: L0M14_04850, L0M14_11000.
- Naringenin 7-O-beta-D-glucoside => Naringenin. Naringenin 7-O-beta-D-glucoside + H2O <=> Naringenin + beta-D-Glucose (R13081, EC 3.2.1.21). Catalysed by beta-glucosidase: L0M14_18805; beta-glucosidase: L0M14_22490.
